Nfe2l1
Organism: Rattus norvegicus (translated from human by orthology)
Evidence: text mining, prediction, high-throughput screens or automatic expansion of pathway diagrams; not curated as such by hand
Identifier: A0A8I6A8A5

Text-mined or predicted regulation:
- A6HC66 regulates transcription of Nfe2l1 [HTRIdb, PAZAR, DoRothEA confidence D; PMID 19828020]
- Mafg (Transcription factor MafG) represses transcription of Nfe2l1 [GEREDB; PMID 9421508]
- Nfe2l1 induces transcription of Nfe2l1 [ExTRI; PMID 11342101]
- Nrf1 induces transcription of Nfe2l1 [ExTRI; PMID 11342101]
- Transcription factors without a cited paper, each regulates transcription of Nfe2l1: A6K2T4, Atf4, Cebpz, Irf3, Klf1, Sp4 [ReMap, DoRothEA confidence D]; Egr1, Ets1, Fos, Foxa1, Hnf4a, Tfap2c [PAZAR, DoRothEA confidence D]; Mxi1 [ARACNe-GTEx, ReMap, DoRothEA confidence C]; Nfya, Nfyb, Sp2 [ENCODE-proximal, ReMap, DoRothEA confidence D]; Sp1 [ENCODE-proximal]